Glyoxylate cycle in Deefgea piscis

Class: Carbohydrate metabolism. Proteins placed by automatic annotation (unreviewed entries).

Sub-pathway: (S)-malate from isocitrate
Step 2 of 2: malate synthase (EC 2.3.3.9). Genes: HQN60_03535 (A0A6M8SZZ9)
  glyoxylate + acetyl-CoA + H2O = (S)-malate + CoA + H(+) [RHEA:18181]
